Methylglyoxal degradation in Mytilinidion resinicola

Class: Secondary metabolite metabolism. Proteins placed by automatic annotation (unreviewed entries).

Sub-pathway: (R)-lactate from methylglyoxal
Step 1 of 2: lactoylglutathione lyase (EC 4.4.1.5). Genes: BDZ99DRAFT_468947 (A0A6A6Y1H3)
  (R)-S-lactoylglutathione = methylglyoxal + glutathione [RHEA:19069]
Step 2 of 2: hydroxyacylglutathione hydrolase (EC 3.1.2.6). Genes: BDZ99DRAFT_521468 (A0A6A6YJL6)
  an S-(2-hydroxyacyl)glutathione + H2O = a 2-hydroxy carboxylate + glutathione + H(+) [RHEA:21864]
